A KEGG organism pathway
Organism: Lipotes vexillifer (Yangtze River dolphin) (Eukaryotes > Animals > Mammals > Artiodactyla)
The steps and any description are KEGG's general ones. This genome's genes are matched to them by orthology.

[Interactions and regulation (reference wiring, genes placed by orthology)]
* Key: -> activation, -| inhibition, => induced expression, =| repressed expression, --- binding, -+- dissociation, ..> indirect effect, -/- lost interaction, ... state change.
* HGS --- TSG101
* PPIA group (PPIA, 103070097 [PPIA], 103083723 [PPIA], 103088632 [PPIA], 103088724 [PPIA]) --- TNPO3
* TNPO3 --- CPSF7/CPSF6
* CPSF7/CPSF6 --- TNPO3
* TNPO3 --- PPIA group
* RAN/103070167 [RAN] --- XPO1
* AFF4 --- CDK9; CCNT1/CCNT2; ELL2/ELL3/ELL; MLLT3/MLLT1
* CDK9 phosphorylates NELFA/NELFB/NELFCD and SUPT4H1/SUPT5H

[Genes]
* FURIN (103076349): furin isoform X1 [K01349; EC 3.4.21.75]
* CDK9 (103084403): cyclin-dependent kinase 9 [K02211; EC 2.7.11.22, 2.7.11.23]
* 103070097: peptidyl-prolyl cis-trans isomerase A-like [K03767; EC 5.2.1.8]
* PPIA (103079348): peptidyl-prolyl cis-trans isomerase A-like isoform X1 [K03767; EC 5.2.1.8]
* 103083723: peptidyl-prolyl cis-trans isomerase A-like [K03767; EC 5.2.1.8]
* 103088632: peptidyl-prolyl cis-trans isomerase A-like [K03767; EC 5.2.1.8]
* 103088724: peptidyl-prolyl cis-trans isomerase A-like [K03767; EC 5.2.1.8]
* CCR5 (103081662): c-C chemokine receptor type 5 [K04180]
* CXCR4 (103073013): c-X-C chemokine receptor type 4 [K04189]
* CREBBP (103070724): CREB-binding protein isoform X1 [K04498; EC 2.3.1.48]
* EP300 (103079020): histone acetyltransferase p300 [K04498; EC 2.3.1.48]
* KAT2A (103080529): histone acetyltransferase KAT2A isoform X1 [K06062; EC 2.3.1.48]
* KAT2B (103085599): histone acetyltransferase KAT2B [K06062; EC 2.3.1.48]
* CD4 (103090277): T-cell surface glycoprotein CD4 [K06454]
* BST2 (103077105): bone marrow stromal antigen 2 [K06731]
* 103070167: GTP-binding nuclear protein Ran-like [K07936]
* RAN (103082587): GTP-binding nuclear protein Ran isoform X1 [K07936]
* PIN1 (103075089): peptidyl-prolyl cis-trans isomerase NIMA-interacting 1 [K09578; EC 5.2.1.8]
* MAP1S (103079875): microtubule-associated protein 1 [K10429]
* MAP1A (103081179): microtubule-associated protein 1 [K10429]
* MAP1B (103087289): microtubule-associated protein 1 [K10429]
* SMARCB1 (103072102): SWI/SNF-related matrix-associated actin-dependent regulator of chromatin subfamily B member 1 isoform X1 [K11648]
* RGPD4 (103071752): E3 SUMO-protein ligase RanBP2 isoform X1 [K12172; EC 2.3.2.-]
* HGS (103084443): hepatocyte growth factor-regulated tyrosine kinase substrate [K12182]
* TSG101 (103091147): tumor susceptibility gene 101 protein [K12183]
* CHMP4B (103069217): charged multivesicular body protein 4b [K12194]
* CHMP4A (103071156): charged multivesicular body protein 4a [K12194]
* CHMP6 (103088396): charged multivesicular body protein 6 [K12195]
* VPS4A (103071904): vacuolar protein sorting-associated protein 4A [K12196]
* VPS4B (103078021): vacuolar protein sorting-associated protein 4B [K12196]
* PDCD6IP (103085023): programmed cell death 6-interacting protein isoform X1 [K12200]
* XPO1 (103080880): exportin-1 [K14290]
* NUP153 (103090058): nuclear pore complex protein Nup153 isoform X1 [K14296]
* CPSF7 (103086286): cleavage and polyadenylation specificity factor subunit 7 isoform X1 [K14398]
* CPSF6 (103087766): cleavage and polyadenylation specificity factor subunit 6 [K14398]
* MX1 (103087545): LOW QUALITY PROTEIN: interferon-induced GTP-binding protein Mx1 [K14754]
* MX2 (103087818): LOW QUALITY PROTEIN: interferon-induced GTP-binding protein Mx2 [K14754]
* SUPT4H1 (103083915): transcription elongation factor SPT4 [K15171]
* SUPT5H (103090900): transcription elongation factor SPT5 isoform X1 [K15172]
* NELFA (103085202): negative elongation factor A [K15179]
* NELFB (103081596): negative elongation factor B [K15180]
* NELFCD (103085665): negative elongation factor C/D [K15181]
* ELL2 (103075138): RNA polymerase II elongation factor ELL [K15183]
* ELL3 (103078232): RNA polymerase II elongation factor ELL [K15183]
* ELL (103088565): RNA polymerase II elongation factor ELL [K15183]
* AFF4 (103071770): AF4/FMR2 family member 4 [K15185]
* MLLT3 (103071009): YEATS domain-containing protein 1/3 [K15187]
* MLLT1 (103077282): YEATS domain-containing protein 1/3 [K15187]
* CCNT1 (103074860): cyclin T [K15188]
* CCNT2 (103088664): cyclin T [K15188]
* TNPO3 (103088259): transportin-3 isoform X1 [K15436]
* BICD2 (103080644): protein bicaudal D homolog 2 isoform X1 [K18739]
* BICD1 (103081028): protein bicaudal D homolog 1 isoform X1 [K18739]
* APOBEC3A (103069082): DNA dC->dU-editing enzyme APOBEC-3G [K18750; EC 3.5.4.-]
* APOBEC3B (103086070): DNA dC->dU-editing enzyme APOBEC-3B [K18750; EC 3.5.4.-]
* SAMHD1 (103074097): deoxynucleoside triphosphate triphosphohydrolase SAMHD1 [K22544; EC 3.1.5.-]
* PSIP1 (103082625): PC4 and SFRS1-interacting protein isoform X1 [K25057]
* SERINC5 (103086347): serine incorporator 5 [K25655]
* SERINC3 (103076748): serine incorporator 3 [K25661]
* FEZ1 (103072422): fasciculation and elongation protein zeta-1 [K25663]
* MDFIC (103085785): MyoD family inhibitor domain-containing protein [K27688]

Name of this pathway: Viral life cycle - HIV-1 - Lipotes vexillifer (Yangtze River dolphin)
KEGG pathway lve03250
Class: Genetic Information Processing > Information processing in viruses
